Organism: Populus trichocarpa
Source: MapMan bin assignment (PLAZA 5.0)

Genes assigned to this bin (7):
LOC18100324, LOC7454969, LOC7468025, LOC7468602, LOC7478565, LOC7481511, LOC7491981

MapMan bin: Nutrient uptake > metal homeostasis > copper > uptake transport > copper transporter (COPT)
Identifier: 25.4.3.2.1
Parent bin: Nutrient uptake > metal homeostasis > copper > uptake transport
